Protein biosynthesis > translation initiation > Pre-Initiation Complex (PIC) module > eIF2 Met-tRNA binding factor activity > eIF2-GDP recycling complex (eIF2B) > component eIF2B-beta
Gossypium hirsutum, MapMan bin assignment (PLAZA 5.0)

Identifier: 17.4.1.2.3.2
Parent bin: Protein biosynthesis > translation initiation > Pre-Initiation Complex (PIC) module > eIF2 Met-tRNA binding factor activity > eIF2-GDP recycling complex (eIF2B)

Genes assigned to this bin (2):
- Gohir.D05G283000
- Gohir.A05G281000
